Organism: Rattus norvegicus (translated from human by orthology)

Regulation collected from pathway and interaction resources:
- Binding partners, no direction known: Tor1a [BioGRID, HINT, HPRD; PMID 15147511, 33961781]

Target: Tor1b
Identifier: A6JU10